Cofactor and Prosthetic Group Biosynthesis in Streptococcus criceti HS 6
Subsystem of EMBL GEMs Streptococcus criceti HS 6, a genome-scale metabolic model of Streptococcus criceti HS 6. It holds 68 reactions and 48 genes.
The model file names no subsystems; reactions are grouped by the subsystem or pathway that their identifiers have in BiGG, VMH, KEGG or MetaCyc, so a group may be only a fragment of its pathway.

- Chorismate + L-Glutamine -> 4-amino-4-deoxychorismate + L-Glutamate in the cytosol. 4-amino-4-deoxychorismate synthase (EC 2.6.1.85), no gene assigned.
- 4-amino-4-deoxychorismate -> 4-Aminobenzoate + H+ + Pyruvate in the cytosol. 4-aminobenzoate synthase (EC 4.1.3.38), encoded by WP_004225976.1.
- 4-Aminobenzoate + 6-hydroxymethyl-dihydropterin pyrophosphate -> Dihydropteroate + Diphosphate in the cytosol. Dihydropteroate synthase (EC 2.5.1.15), encoded by WP_004226533.1.
- ATP + Dihydropteroate + L-Glutamate -> ADP + 7,8-Dihydrofolate + H+ + Phosphate in the cytosol. Dihydrofolate synthase (EC 6.3.2.17), encoded by WP_004226480.1 or WP_004226533.1 or WP_004228696.1.
- 7,8-Dihydrofolate + H+ + NADPH <-> NADP+ + 5,6,7,8-Tetrahydrofolate in the cytosol. Dihydrofolate reductase (EC 1.5.1.3), encoded by WP_004228382.1.
- Glyceraldehyde 3-phosphate + H+ + Pyruvate -> CO2 + 1-deoxy-D-xylulose 5-phosphate in the cytosol. 1-deoxy-D-xylulose 5-phosphate synthase (EC 2.2.1.7), encoded by WP_004228506.1.
- 1-deoxy-D-xylulose 5-phosphate + NAD+ + O-Phospho-4-hydroxy-L-threonine -> CO2 + H+ + 2 H2O + NADH + Pyridoxine 5'-phosphate + Phosphate in the cytosol. Pyridoxine 5'-phosphate synthase, no gene assigned.
- H2O + Pyridoxine 5'-phosphate -> Phosphate + Pyridoxine in the cytosol. Pyridoxine 5-phosphate phosphatase (EC 3.1.3.74), encoded by WP_004226992.1 or WP_004227924.1 or WP_004229810.1.
- ATP + L-Cysteine + 1-deoxy-D-xylulose 5-phosphate + L-Tyrosine -> 4-Methyl-5-(2-phosphoethyl)-thiazole + L-Alanine + AMP + CO2 + H+ + H2O + Diphosphate + 4-Hydroxy-benzyl alcohol in the cytosol. Thiazole phosphate synthesis, no gene assigned.
- 2-Methyl-4-amino-5-hydroxymethylpyrimidine diphosphate + 4-Methyl-5-(2-phosphoethyl)-thiazole + H+ -> Diphosphate + Thiamin monophosphate in the cytosol. Thiamine-phosphate diphosphorylase (EC 2.5.1.3), no gene assigned.
- ATP + Thiamin monophosphate -> ADP + Thiamine diphosphate in the cytosol. Thiamine-phosphate kinase (EC 2.7.4.16), no gene assigned.
- H2O + Thiamine diphosphate -> H+ + Phosphate + Thiamin monophosphate in the cytosol. Thiamin pyrophosphatase (EC 3.6.1.15), encoded by WP_004228231.1.
- L-Alanine + Pyridoxal 5'-phosphate -> Pyridoxamine 5'-phosphate + Pyruvate in the cytosol. Alanine transaminase, encoded by WP_004229853.1.
- H2O + Pyridoxamine 5'-phosphate -> Phosphate + Pyridoxamine in the cytosol. Hypothetical enyme (EC 3.1.3.74), encoded by WP_004226992.1.
- H2O + O2 + Pyridoxamine 5'-phosphate -> Hydrogen peroxide + Ammonium + Pyridoxal 5'-phosphate in the cytosol. Pyridoxamine 5'-phosphate oxidase (EC 1.4.3.5), no gene assigned.
- D-Alanine + Pyridoxal 5'-phosphate -> Pyridoxamine 5'-phosphate + Pyruvate in the cytosol. D-alanine transaminase, encoded by WP_004229853.1.
- H2O + Pyridoxal 5'-phosphate -> Phosphate + Pyridoxal in the cytosol. Pyridoxal 5-phosphate phosphatase (EC 3.1.3.74), encoded by WP_004226992.1 or WP_004227924.1 or WP_004228694.1 or WP_004229683.1 or WP_004229810.1.
- ATP + Pyridoxal -> ADP + H+ + Pyridoxal 5'-phosphate in the cytosol. Pyridoxal kinase (EC 2.7.1.35), no gene assigned.
- L-Glutamate + 2-Oxo-3-hydroxy-4-phosphobutanoate <-> 2-Oxoglutarate + O-Phospho-4-hydroxy-L-threonine in the cytosol. O-Phospho-4-hydroxy-L-threonine:2-oxoglutarate aminotransferase (EC 2.6.1.52), encoded by WP_004226266.1.
- H2O + O-Phospho-4-hydroxy-L-threonine -> 4-Hydroxy-L-threonine + Phosphate in the cytosol. 4-Hydroxy-L-threonine synthase (EC 4.2.3.1), encoded by WP_004229889.1.
- 4-Hydroxy-L-threonine + ATP -> ADP + H+ + O-Phospho-4-hydroxy-L-threonine in the cytosol. 4-Hydroxy-L-threonine kinase (EC 2.7.1), no gene assigned.
- Dethiobiotin + 2 Sulfur <-> Biotin + Hydrogen sulfide in the cytosol. Biotin synthase (EC 2.8.1.6), no gene assigned.
- D-Erythrose 4-phosphate + H2O + NAD+ <-> 4-Phospho-D-erythronate + 2 H+ + NADH in the cytosol. Erythrose 4-phosphate dehydrogenase (EC 1.2.1.72), no gene assigned.
- 4-Phospho-D-erythronate + NAD+ <-> H+ + NADH + 2-Oxo-3-hydroxy-4-phosphobutanoate in the cytosol. Erythronate 4-phosphate (4per) dehydrogenase (EC 1.1.1.290), no gene assigned.
- Oxidized glutathione + H+ + NADPH <-> 2 Reduced glutathione + NADP+ in the cytosol. Glutathione oxidoreductase (EC 1.8.1.7), encoded by WP_004225338.1.
- Formaldehyde + Reduced glutathione <-> Hydroxymethylglutathione in the cytosol. Formaldehyde glutathione ligase (spontaneous) (EC 4.4.1.22), spontaneous (no gene).
- Hydroxymethylglutathione + NAD+ <-> S-Formylglutathione + H+ + NADH in the cytosol. Formaldehyde dehydrogenase (EC 1.1.1, 1.1.1.284), encoded by WP_004226722.1.
- S-Formylglutathione + H2O -> Formate + Reduced glutathione + H+ in the cytosol. S-Formylglutathione hydralase (EC 3.1.2.12), encoded by WP_004228536.1.
- GTP + H2O -> 2-Amino-4-hydroxy-6-(erythro-1,2,3-trihydroxypropyl)dihydropteridine triphosphate + Formate + H+ in the cytosol. GTP cyclohydrolase I (EC 3.5.4.16), encoded by WP_004228697.1 or WP_004228963.1.
- 2-Amino-4-hydroxy-6-(erythro-1,2,3-trihydroxypropyl)dihydropteridine triphosphate + H2O -> Dihydroneopterin monophosphate + H+ + Diphosphate in the cytosol. Dihydroneopterin triphosphate pyrophosphatase (EC 3.6.1.67), encoded by WP_004227014.1 or WP_004227076.1.
- Dihydroneopterin monophosphate + H2O -> Dihydroneopterin + Phosphate in the cytosol. Dihydroneopterin monophosphate dephosphorylase (EC 3.6.1.-), encoded by WP_004227014.1 or WP_004228231.1.
- Dihydroneopterin <-> 6-hydroxymethyl dihydropterin + Glycolaldehyde in the cytosol. Dihydroneopterin aldolase reversible (EC 4.1.2.25), encoded by WP_004225575.1.
- 6-hydroxymethyl dihydropterin + ATP -> 6-hydroxymethyl-dihydropterin pyrophosphate + AMP + H+ in the cytosol. 6-hydroxymethyl-dihydropterin pyrophosphokinase (EC 2.7.6.3), encoded by WP_004229213.1.
- ATP + GTP -> AMP + Guanosine 3'-diphosphate 5'-triphosphate + H+ in the cytosol. GTP diphosphokinase (EC 2.7.6.5), encoded by WP_004229119.1 or WP_004229525.1.
- Guanosine 3'-diphosphate 5'-triphosphate + H2O -> GTP + Diphosphate in the cytosol. Guanosine 3'-diphosphate 5'-triphosphate 3'-diphosphatase (EC 3.1.7.2), no gene assigned.
- 4-Amino-5-hydroxymethyl-2-methylpyrimidine + ATP -> 4-Amino-2-methyl-5-phosphomethylpyrimidine + ADP + H+ in the cytosol. Hydroxymethylpyrimidine kinase (ATP) (EC 2.7.1.49), encoded by WP_004230092.1.
- 4-Amino-2-methyl-5-phosphomethylpyrimidine + ATP -> 2-Methyl-4-amino-5-hydroxymethylpyrimidine diphosphate + ADP in the cytosol. Phosphomethylpyrimidine kinase (EC 2.7.4.7), encoded by WP_004230092.1.
- 2-Methyl-4-amino-5-hydroxymethylpyrimidine diphosphate + H2O -> 4-Amino-2-methyl-5-phosphomethylpyrimidine + H+ + Phosphate in the cytosol. 2-Methyl-4-amino-5-hydroxymethylpyrimidine diphosphatase, encoded by WP_004228231.1 or WP_004228694.1.
- Isopentenyl diphosphate <-> Dimethylallyl diphosphate in the cytosol. Isopentenyl-diphosphate D-isomerase (EC 5.3.3.2), encoded by WP_004229846.1.
- Dimethylallyl diphosphate + Isopentenyl diphosphate -> Geranyl diphosphate + Diphosphate in the cytosol. Dimethylallyltranstransferase (EC 2.5.1.1), encoded by WP_004226645.1.
- Geranyl diphosphate + Isopentenyl diphosphate -> Farnesyl diphosphate + Diphosphate in the cytosol. Geranyltranstransferase (EC 2.5.1.10), encoded by WP_004226645.1.
- Farnesyl diphosphate + 5 Isopentenyl diphosphate -> All-trans-Octaprenyl diphosphate + 5 Diphosphate in the cytosol. Octaprenyl pyrophosphate synthase (EC 2.5.1.90), no gene assigned.
- 1,4-Dihydroxy-2-naphthoate + All-trans-Octaprenyl diphosphate -> 2-Demethylmenaquinone 8 + CO2 + H+ + Diphosphate in the cytosol. 1,4-dihydroxy-2-naphthoate octaprenyltransferase, no gene assigned.
- H2O + NAD+ -> AMP + 2 H+ + NMN in the cytosol. NAD diphosphatase (EC 3.6.1.9), encoded by WP_040804604.1.
- ATP + H+ + NMN -> NAD+ + Diphosphate in the cytosol. Nicotinamide-nucleotide adenylyltransferase (EC 2.7.7.18), encoded by WP_004225366.1.
- ATP + NAD+ -> ADP + H+ + NADP+ in the cytosol. NAD kinase (EC 2.7.1.23), encoded by WP_004228404.1.
- H2O + NADP+ -> NAD+ + Phosphate in the cytosol. NADP phosphatase (EC 3.1.3.-), no gene assigned.
- ATP + Deamino-NAD+ + Ammonium -> AMP + H+ + NAD+ + Diphosphate in the cytosol. NAD synthase (nh3) (EC 6.3.1.5), encoded by WP_004225154.1 or WP_004227261.1.
- H2O + Nicotinamide -> Nicotinate + Ammonium in the cytosol. Nicotinamidase (EC 3.5.1.19), encoded by WP_004225258.1.
- O-Succinylbenzoyl-CoA -> CoA + 1,4-Dihydroxy-2-naphthoate in the cytosol. Naphthoate synthase (EC 4.1.3.36), no gene assigned.
- ATP + H+ + Octanoate (n-C8:0) -> AMP + Octanoate (protein bound) + Diphosphate in the cytosol. Octanoate non-lipoylated apo domain ligase, encoded by WP_004225874.1.
- [4Fe-4S] iron-sulfur cluster + 2 S-Adenosyl-L-methionine + H+ + NAD+ + Octanoate (protein bound) -> [2Fe-2S] iron-sulfur cluster + 2 5'-Deoxyadenosine + 2 Fe2+ + Lipoate (protein bound) + 2 L-Methionine + NADH in the cytosol. Lipoate synthase, no gene assigned.
- [2Fe-2S] iron-sulfur cluster + S-Adenosyl-L-methionine + Dethiobiotin -> [2Fe-1S] desulfurated iron-sulfur cluster + Biotin + 5'-Deoxyadenosine + H+ + L-Methionine in the cytosol. Biotin synthase, no gene assigned.
- [2Fe-1S] desulfurated iron-sulfur cluster + IscS with bound sulfur + IscU scaffold protein -> 4 H+ + IscS sulfur acceptor protein + IscU with bound [2Fe-2S] cluster in the cytosol. ISC [2Fe-2S] regeneration, encoded by (WP_004225518.1 and WP_004226264.1) or (WP_004225518.1 and WP_004229348.1).
- L-Cysteine + IscS sulfur acceptor protein -> L-Alanine + IscS with bound sulfur in the cytosol. ISC Cysteine desulfuration, encoded by WP_004226264.1 or WP_004229348.1.
- FADH2 + 2 Fe2+ + 2 IscS with bound sulfur + IscU with bound [2Fe-2S] cluster -> FAD + 6 H+ + 2 IscS sulfur acceptor protein + IscU with two bound [2Fe-2S] clusters in the cytosol. ISC [2Fe-2S] Synthesis II, encoded by (WP_004225518.1 and WP_004226264.1) or (WP_004225518.1 and WP_004229348.1).
- FADH2 + 2 H+ + IscU with two bound [2Fe-2S] clusters -> FAD + IscU with bound [4Fe-4S] cluster in the cytosol. ISC [4Fe-4S] Reduction, encoded by (WP_004225518.1 and WP_004226264.1) or (WP_004225518.1 and WP_004229348.1).
- 4 H+ + IscU with bound [4Fe-4S] cluster -> [4Fe-4S] iron-sulfur cluster + IscU scaffold protein in the cytosol. ISC [4Fe-4S] Transfer, encoded by (WP_004225518.1 and WP_004226264.1) or (WP_004225518.1 and WP_004229348.1).
- 4 H+ + IscU with bound [2Fe-2S] cluster -> [2Fe-2S] iron-sulfur cluster + IscU scaffold protein in the cytosol. ISC [2Fe-2S] Transfer, encoded by (WP_004225518.1 and WP_004226264.1) or (WP_004225518.1 and WP_004229348.1).
- 5'-Deoxyadenosine + H2O -> 5'-deoxyribose + Adenine in the cytosol. 5'-deoxyadenosine nuclosidase, encoded by WP_004225577.1.
- ATP + (R)-Pantothenate -> D-4'-Phosphopantothenate + ADP + H+ in the cytosol. Pantothenate kinase (EC 2.7.1.33), encoded by WP_004226999.1 or WP_004227307.1.
- D-4'-Phosphopantothenate + CTP + L-Cysteine -> N-((R)-4-Phosphopantothenoyl)-L-cysteine + CMP + H+ + Diphosphate in the cytosol. Phosphopantothenate-cysteine ligase (EC 6.3.2.5), encoded by WP_004226997.1 or WP_004227335.1.
- N-((R)-4-Phosphopantothenoyl)-L-cysteine + H+ -> CO2 + Pantetheine 4'-phosphate in the cytosol. Phosphopantothenoylcysteine decarboxylase (EC 4.1.1.36), encoded by WP_004226997.1 or WP_004227335.1.
- ATP + H+ + Pantetheine 4'-phosphate -> Dephospho-CoA + Diphosphate in the cytosol. Pantetheine-phosphate adenylyltransferase (EC 2.7.7.3), encoded by WP_004227827.1.
- ATP + Dephospho-CoA -> ADP + CoA + H+ in the cytosol. Dephospho-CoA kinase (EC 2.7.1.24), encoded by WP_040804702.1.
- ATP + Riboflavin -> ADP + FMN + H+ in the cytosol. Riboflavin kinase (EC 2.7.1.26), encoded by WP_004227776.1.
- ATP + FMN + H+ -> FAD + Diphosphate in the cytosol. FMN adenylyltransferase (EC 2.7.7.2), encoded by WP_004227776.1.
- FMN + H+ + NADH -> Reduced FMN + NAD+ in the cytosol. FMN reductase (EC 1.5.1.42), encoded by WP_004226725.1.

Genes: WP_004228231.1, WP_004228694.1, WP_004229889.1, WP_004225577.1, WP_004225976.1, WP_004229853.1, WP_004228382.1, WP_004226480.1, WP_004226533.1, WP_004228696.1, WP_004225575.1, WP_004226645.1, WP_004227014.1, WP_004227076.1, WP_040804702.1, WP_004228506.1, WP_004226722.1, WP_004227776.1, WP_004226725.1, WP_004225338.1, WP_004228697.1, WP_004228963.1, WP_004229119.1, WP_004229525.1, WP_004230092.1, WP_004229213.1, WP_004226992.1, WP_004225518.1, WP_004226264.1, WP_004229348.1, WP_004229846.1, WP_040804604.1, WP_004228404.1, WP_004225154.1, WP_004227261.1, WP_004225366.1, WP_004225258.1, WP_004225874.1, WP_004226266.1, WP_004227924.1, WP_004229810.1, WP_004226999.1, WP_004227307.1, WP_004226997.1, WP_004227335.1, WP_004227827.1, WP_004229683.1, WP_004228536.1